Pathway: Inositol phosphate metabolism - Bacillus xiamenensis
KEGG pathway bxi00562
Organism: Bacillus xiamenensis (Prokaryotes > Bacteria > Bacilli > Bacillus)
The steps and any description are KEGG's general ones. This genome's genes are matched to them by orthology.
Class: Metabolism > Carbohydrate metabolism

## Reactions
1D-myo-Inositol 3-phosphate => myo-Inositol. 1D-myo-Inositol 3-phosphate + H2O <=> myo-Inositol + Orthophosphate (R01187, EC 3.1.3.25). Catalysed by myo-inositol-1(or 4)-monophosphatase: BK049_01245.
Inositol 1-phosphate => myo-Inositol. Inositol 1-phosphate + H2O <=> myo-Inositol + Orthophosphate (R01185, EC 3.1.3.25). Catalysed by myo-inositol-1(or 4)-monophosphatase: BK049_01245.
3-Oxopropanoate => Acetyl-CoA. 3-Oxopropanoate + CoA + NAD+ <=> Acetyl-CoA + CO2 + NADH + H+ (R00705, EC 1.2.1.18, 1.2.1.27). Catalysed by malonate-semialdehyde dehydrogenase (acetylating) / methylmalonate-semialdehyde dehydrogenase: BK049_18065.
3-Oxopropanoate => Acetyl-CoA. 3-Oxopropanoate + CoA + NADP+ <=> Acetyl-CoA + CO2 + NADPH + H+ (R00706, EC 1.2.1.18). Catalysed by malonate-semialdehyde dehydrogenase (acetylating) / methylmalonate-semialdehyde dehydrogenase: BK049_18065.
Glycerone phosphate => D-Glyceraldehyde 3-phosphate. D-Glyceraldehyde 3-phosphate <=> Glycerone phosphate (R01015, EC 5.3.1.1). Catalysed by triosephosphate isomerase (TIM): BK049_11480.
myo-Inositol 4-phosphate => myo-Inositol. myo-Inositol 4-phosphate + H2O <=> myo-Inositol + Orthophosphate (R01186, EC 3.1.3.25). Catalysed by myo-inositol-1(or 4)-monophosphatase: BK049_01245.
scyllo-Inositol <=> 2,4,6/3,5-Pentahydroxycyclohexanone. scyllo-Inositol + NADP+ <=> 2,4,6/3,5-Pentahydroxycyclohexanone + NADPH + H+ (R09954, EC 1.1.1.-). Catalysed by scyllo-inositol 2-dehydrogenase (NADP+): BK049_08950, BK049_13025.
